Arginine and proline metabolism in unclassified Roseburia (metagenomic species pangenome msp_0533)
Subsystem of Gut microbiome atlas model msp_0533, a genome-scale metabolic model of unclassified Roseburia (metagenomic species pangenome msp_0533). It holds 22 reactions.
The model file names no subsystems; reactions are grouped by the subsystem or pathway that their identifiers have in BiGG, VMH, KEGG or MetaCyc, so a group may be only a fragment of its pathway.

1. L-Arginine iminohydrolase, EC 3.5.3.6
   H2O + L-Arginine -> NH3 + Citrulline  (cytosol)

2. L-Arginine carboxy-lyase, EC 4.1.1.19
   L-Arginine + H+ -> CO2 + Agmatine  (cytosol)

3. Agmatine amidinohydrolase, EC 3.5.3.11
   H2O + Agmatine -> Urea + Putrescine  (cytosol)

4. Urea:carbon-dioxide ligase (ADP-forming), EC 6.3.4.6
   ATP + Urea + H2CO3 -> ADP + Phosphate + H+ + Allophanate  (cytosol)

5. putrescine:2-oxoglutarate aminotransferase, EC 2.6.1.29, 2.6.1.82
   2-Oxoglutarate + Putrescine <-> L-Glutamate + 4-Aminobutanal  (cytosol)

6. ATP:L-glutamate 5-phosphotransferase, EC 2.7.2.11
   ATP + L-Glutamate + H+ <-> ADP + L-Glutamyl 5-phosphate  (cytosol)

7. L-Glutamate-5-semialdehyde:NADP+ 5-oxidoreductase (phosphorylationg), EC 1.2.1.41
   NADP + Phosphate + L-Glutamate5-semialdehyde <-> NADPH + L-Glutamyl 5-phosphate  (cytosol)

8. Acetyl-CoA:L-glutamate N-acetyltransferase, EC 2.3.1.1
   Acetyl-CoA + L-Glutamate -> CoA + H+ + N-Acetyl-L-glutamate  (cytosol)

9. N2-Acetyl-L-ornithine:L-glutamate N-acetyltransferase, EC 2.3.1.35
   L-Glutamate + N-Acetylornithine <-> Ornithine + N-Acetyl-L-glutamate  (cytosol)

10. L-Ornithine carboxy-lyase, EC 4.1.1.17
   Ornithine + H+ -> CO2 + Putrescine  (cytosol)

11. L-Ornithine ammonia-lyase(cyclizing), EC 4.3.1.12
   Ornithine -> NH3 + H+ + L-Proline  (cytosol)

12. L-Proline:NAD+ 5-oxidoreductase, EC 1.5.1.2
   NAD + L-Proline <-> NADH + H+ + 1-Pyrroline-5-carboxylate  (cytosol)

13. L-Proline:NADP+ 5-oxidoreductase, EC 1.5.1.2
   NADP + L-Proline <-> NADPH + H+ + 1-Pyrroline-5-carboxylate  (cytosol)

14. Carbamoyl-phosphate:L-ornithine carbamoyltransferase, EC 2.1.3.3
   Ornithine + Carbamoylphosphate -> Phosphate + 2 H+ + Citrulline  (cytosol)

15. ATP:N-acetyl-L-glutamate 5-phosphotransferase, EC 2.7.2.8
   ATP + H+ + N-Acetyl-L-glutamate <-> ADP + n-acetylglutamyl-phosphate  (cytosol)

16. N-Acetyl-L-glutamate-5-semialdehyde:NADP+ 5-oxidoreductase, EC 1.2.1.38
   NADP + Phosphate + 2-Acetamido-5-oxopentanoate <-> NADPH + n-acetylglutamyl-phosphate  (cytosol)

17. N2-Acetyl-L-ornithine:2-oxoglutarate aminotransferase, EC 2.6.1.11
   2-Oxoglutarate + N-Acetylornithine <-> L-Glutamate + 2-Acetamido-5-oxopentanoate  (cytosol)

18. 4-aminobutanal:NAD+ 1-oxidoreductase, EC 1.2.1.19, 1.2.1.3
   H2O + NAD + 4-Aminobutanal -> NADH + 2 H+ + GABA  (cytosol)

19. trans-4-Hydroxy-L-proline:NAD+ 5-oxidoreductase, EC 1.5.1.2, 1.5.1.12
   NAD + trans-4-Hydroxy-L-proline <-> NADH + H+ + 3-Hydroxy-L-1-pyrroline-5-carboxylate  (cytosol)

20. trans-4-Hydroxy-L-proline:NADP+ 5-oxidoreductase, EC 1.5.1.2, 1.5.1.12
   NADP + trans-4-Hydroxy-L-proline <-> NADPH + H+ + 3-Hydroxy-L-1-pyrroline-5-carboxylate  (cytosol)

21. D-Aspartate:2-oxoglutarate aminotransferase, EC 2.6.1.21
   D-Aspartate + 4-Hydroxy-2-oxoglutarate <-> Oxaloacetate + 4-Hydroxy-L-glutamate  (cytosol)

22. carbamoyl-phosphate:N2-acetyl-L-ornithine carbamoyltransferase, EC 2.1.3.9
   Carbamoylphosphate + N-Acetylornithine -> Phosphate + 2 H+ + N-Acetyl-L-citrulline  (cytosol)